# Biosynthesis of various siderophores - Halalkalicoccus jeotgali
KEGG pathway hje00975
Organism: Halalkalicoccus jeotgali (Prokaryotes > Archaea > Methanobacteriota > Halalkalicoccus)
Genes are placed on KEGG's reference pathway by orthology. The organism may not use every step.
Class: Metabolism > Biosynthesis of other secondary metabolites

[Reactions]
- Links L-Aspartate 4-semialdehyde and L-2,4-Diaminobutanoate. L-Glutamate + L-Aspartate 4-semialdehyde <=> 2-Oxoglutarate + L-2,4-Diaminobutanoate (R06977, EC 2.6.1.76). Catalysed by diaminobutyrate-2-oxoglutarate transaminase: HacjB3_03795, HacjB3_18483.
- Links L-2,4-Diaminobutanoate and 1,3-Diaminopropane. L-2,4-Diaminobutanoate <=> 1,3-Diaminopropane + CO2 (R07650, EC 4.1.1.86). Catalysed by L-2,4-diaminobutyrate decarboxylase: HacjB3_15911.
- Cadaverine + FADH2 + Oxygen <=> N-Hydroxycadaverine + FAD + H2O (R13598, EC 1.14.13.-). Catalysed by putrescine/cadaverine/1,3-diaminopropane N-hydroxylase: HacjB3_15891.
